CDP-diacylglycerol biosynthesis in Pogonomyrmex barbatus

Class: Phospholipid metabolism. Proteins placed by automatic annotation (unreviewed entries).

Sub-pathway: CDP-diacylglycerol from sn-glycerol 3-phosphate
Step 3 of 3: phosphatidate cytidylyltransferase (EC 2.7.7.41). Genes: LOC105425927 (A0A6I9W287), LOC105434006 (A0A6I9XP47)
  a 1,2-diacyl-sn-glycero-3-phosphate + CTP + H(+) = a CDP-1,2-diacyl-sn-glycerol + diphosphate [RHEA:16229]
